AGORA2 Anaerobacillus macyae DSM 16346: Glycerophospholipid metabolism (part 2 of 2)
Organism: Anaerobacillus macyae DSM 16346
145 reactions and 24 genes.

74. anteisoheptadecanoyl-phosphatidic acid phosphatase (PAAI17P), EC 3.1.3.4
   H2O + 1,2-dianteisoheptadecanoyl-sn-glycerol 3-phosphate (14-methyl-hexadecanoyl, anteiso-C17) → 1,2-Dianteisoheptadecanoyl-sn-glycerol + phosphate  (cytosol)
   MetaNetX MNXR28696

75. anteisoheptadecanoyl-UDP-glucosyltransferase (monoglucosyl) (AIHDUDPMG)
   1,2-Dianteisoheptadecanoyl-sn-glycerol + UDPglucose ⇌ H+ + Monoglucosyl-1,2 dianteisoheptadecanoylglycerol + UDP  (cytosol)
   MetaNetX MNXR80529

76. anteisoheptadecanoyl-UDP-glucosyltransferase (diglucosyl) (AIHDUPDG)
   Monoglucosyl-1,2 dianteisoheptadecanoylglycerol + UDPglucose ⇌ Diglucosyl-1,2 dianteisoheptadecanoylglycerol + H+ + UDP  (cytosol)
   MetaNetX MNXR80520

77. isotetradecanoyl-glycerol-3-phosphate O-acyltransferase (G3PATI14), EC 2.3.1.15
   Glycerol 3-phosphate + H+ + fa1coa,Iso-C14:0 CoA Isotetradecanoyl-CoA → 1-isotetradecanoyl-sn-glycerol 3-phosphate (12-methyl-tridecanoyl, iso-C14) + CoA  (cytosol)
   Genes: AB986_RS05400 and AB986_RS02105
   MetaNetX MNXR28664

78. isotetradecanoyl-1-acylglycerol-3-phosphate O-acyltransferase (ACOAAGPATI14), EC 2.3.1.51
   1-isotetradecanoyl-sn-glycerol 3-phosphate (12-methyl-tridecanoyl, iso-C14) + fa1coa,Iso-C14:0 CoA Isotetradecanoyl-CoA → CoA + H+ + 1,2-diisotetradecanoyl-sn-glycerol 3-phosphate (12-methyl-tridecanoyl, iso-C14)  (cytosol)
   Genes: AB986_RS02075
   MetaNetX MNXR28673

79. isotetradecanoyl-phosphatidate cytidylyltransferase (DASYNI14), EC 2.7.7.41
   CTP + H+ + 1,2-diisotetradecanoyl-sn-glycerol 3-phosphate (12-methyl-tridecanoyl, iso-C14) → CDP-1,2-diisotetradecanoylglycerol (12-methyl-tridecanoyl, iso-C14) + Diphosphate  (cytosol)
   Genes: AB986_RS05230
   MetaNetX MNXR80503

80. isotetradecanoyl-CDPdiacylglycerolsn-glycerol-3-phosphate 3-phosphatidyltransferase (PGSAI14), EC 2.7.8.5
   CDP-1,2-diisotetradecanoylglycerol (12-methyl-tridecanoyl, iso-C14) + Glycerol 3-phosphate → CMP + H+ + Phosphatidylglycerophosphate (12-methyltridecanoyl, iso-C14)  (cytosol)
   Genes: AB986_RS05045 or AB986_RS01700
   MetaNetX MNXR28718

81. isopentadecanoyl-glycerol-3-phosphate O-acyltransferase (G3PATI15), EC 2.3.1.15
   Glycerol 3-phosphate + H+ + fa3coa,Iso-C15:0 CoA Isopentadecanoyl-CoA → 1-isopentadecanoyl-sn-glycerol 3-phosphate (13-methyl-tetradecanoyl, iso-C15) + CoA  (cytosol)
   Genes: AB986_RS02105 and AB986_RS05400
   MetaNetX MNXR28665

82. isopentadecanoyl-1-acylglycerol-3-phosphate O-acyltransferase (ACOAAGPATI15), EC 2.3.1.51
   1-isopentadecanoyl-sn-glycerol 3-phosphate (13-methyl-tetradecanoyl, iso-C15) + fa3coa,Iso-C15:0 CoA Isopentadecanoyl-CoA → CoA + H+ + 1,2-diisopentadecanoyl-sn-glycerol 3-phosphate (13-methyl-tetradecanoyl, iso-C15)  (cytosol)
   Genes: AB986_RS02075
   MetaNetX MNXR28674

83. isopentadecanoyl-phosphatidate cytidylyltransferase (DASYNI15), EC 2.7.7.41
   CTP + H+ + 1,2-diisopentadecanoyl-sn-glycerol 3-phosphate (13-methyl-tetradecanoyl, iso-C15) → CDP-1,2-diisopentadecanoylglycerol (13-methyl-tetradecanoyl, iso-C15) + Diphosphate  (cytosol)
   Genes: AB986_RS05230
   MetaNetX MNXR80504

84. isopentadecanoyl-CDPdiacylglycerolsn-glycerol-3-phosphate 3-phosphatidyltransferase (PGSAI15), EC 2.7.8.5
   CDP-1,2-diisopentadecanoylglycerol (13-methyl-tetradecanoyl, iso-C15) + Glycerol 3-phosphate → CMP + H+ + Phosphatidylglycerophosphate (13-methyltetradecanoyl, iso-C15)  (cytosol)
   Genes: AB986_RS05045 or AB986_RS01700
   MetaNetX MNXR28719

85. isohexadecanoyl-glycerol-3-phosphate O-acyltransferase (G3PATI16), EC 2.3.1.15
   Glycerol 3-phosphate + H+ + fa6coa,Iso-C16:0 CoA Isohexadecanoyl-CoA → 1-isohexadecanoyl-sn-glycerol 3-phosphate (14-methyl-pentadecanoyl, iso-C16) + CoA  (cytosol)
   Genes: AB986_RS02105 and AB986_RS05400
   MetaNetX MNXR28667

86. isohexadecanoyl-1-acylglycerol-3-phosphate O-acyltransferase (ACOAAGPATI16), EC 2.3.1.51
   1-isohexadecanoyl-sn-glycerol 3-phosphate (14-methyl-pentadecanoyl, iso-C16) + fa6coa,Iso-C16:0 CoA Isohexadecanoyl-CoA → CoA + H+ + 1,2-diisohexadecanoyl-sn-glycerol 3-phosphate (14-methyl-pentadecanoyl, iso-C16)  (cytosol)
   Genes: AB986_RS02075
   MetaNetX MNXR28676

87. isohexadecanoyl-phosphatidate cytidylyltransferase (DASYNI16), EC 2.7.7.41
   CTP + H+ + 1,2-diisohexadecanoyl-sn-glycerol 3-phosphate (14-methyl-pentadecanoyl, iso-C16) → CDP-1,2-diisohexadecanoylglycerol (14-methyl-pentadecanoyl, iso-C16) + Diphosphate  (cytosol)
   Genes: AB986_RS05230
   MetaNetX MNXR80506

88. isohexadecanoyl-CDPdiacylglycerolsn-glycerol-3-phosphate 3-phosphatidyltransferase (PGSAI16), EC 2.7.8.5
   CDP-1,2-diisohexadecanoylglycerol (14-methyl-pentadecanoyl, iso-C16) + Glycerol 3-phosphate → CMP + H+ + Phosphatidylglycerophosphate (14-methylpentadecanoyl, iso-C16)  (cytosol)
   Genes: AB986_RS05045 or AB986_RS01700
   MetaNetX MNXR28721

89. isoheptadecanoyl-glycerol-3-phosphate O-acyltransferase (G3PATI17), EC 2.3.1.15
   Glycerol 3-phosphate + fa11coa, Iso-C17:0 CoA Isoheptadecanoyl-CoA → 1-isoheptadecanoyl-sn-glycerol 3-phosphate (15-methyl-hexadecanoyl, iso-C17) + CoA  (cytosol)
   Genes: AB986_RS02105 and AB986_RS05400
   MetaNetX MNXR28662

90. isoheptadecanoyl-1-acylglycerol-3-phosphate O-acyltransferase (ACOAAGPATI17), EC 2.3.1.51
   1-isoheptadecanoyl-sn-glycerol 3-phosphate (15-methyl-hexadecanoyl, iso-C17) + fa11coa, Iso-C17:0 CoA Isoheptadecanoyl-CoA → CoA + 1,2-diisoheptadecanoyl-sn-glycerol 3-phosphate (15-methyl-hexadecanoyl, iso-C17)  (cytosol)
   Genes: AB986_RS02075
   MetaNetX MNXR28672

91. isoheptadecanoyl-phosphatidate cytidylyltransferase (DASYNI17), EC 2.7.7.41
   CTP + H+ + 1,2-diisoheptadecanoyl-sn-glycerol 3-phosphate (15-methyl-hexadecanoyl, iso-C17) → CDP-1,2-diisoheptadecanoylglycerol (15-methyl-hexadecanoyl, iso-C17) + Diphosphate  (cytosol)
   Genes: AB986_RS05230
   MetaNetX MNXR80501

92. isoheptadecanoyl-CDPdiacylglycerolsn-glycerol-3-phosphate 3-phosphatidyltransferase (PGSAI17), EC 2.7.8.5
   CDP-1,2-diisoheptadecanoylglycerol (15-methyl-hexadecanoyl, iso-C17) + Glycerol 3-phosphate → CMP + H+ + Phosphatidylglycerophosphate (15-methyl-hexadecanoyl, iso-C17)  (cytosol)
   Genes: AB986_RS05045 or AB986_RS01700
   MetaNetX MNXR28716

93. isoheptadecanoyl-Phosphatidylglycerophosphate phosphohydrolase (PGPPI17), EC 3.1.3.27
   H2O + Phosphatidylglycerophosphate (15-methyl-hexadecanoyl, iso-C17) → Phosphatidylglycerol (15-methyl-hexadecanoyl, iso-C17) + phosphate  (cytosol)
   MetaNetX MNXR28722

94. isoheptadecanoyl-CDPdiacylglycerol-serine O-phosphatidyltransferase (PSSAI17), EC 2.7.8.8
   CDP-1,2-diisoheptadecanoylglycerol (15-methyl-hexadecanoyl, iso-C17) + L-serine → CMP + H+ + Phosphatidylserine (15-methyl-hexadecanoyl, iso-C17)  (cytosol)
   MetaNetX MNXR28683

95. isoheptadecanoyl-phosphatidylserine decarboxylase (PSDI17), EC 4.1.1.65
   H+ + Phosphatidylserine (15-methyl-hexadecanoyl, iso-C17) → CO2 + Phosphatidylethanolamine (15-methyl-hexadecanoyl, iso-C17)  (cytosol)
   MetaNetX MNXR28689

96. isoheptadecanoyl-phosphatidic acid phosphatase (PAI17P), EC 3.1.3.4
   H2O + 1,2-diisoheptadecanoyl-sn-glycerol 3-phosphate (15-methyl-hexadecanoyl, iso-C17) → 1,2-Diisoheptadecanoyl-sn-glycerol + phosphate  (cytosol)
   MetaNetX MNXR28695

97. glycerol-3-phosphate cytidylyltransferase (G3PCT), EC 2.7.7.39
   CTP + Glycerol 3-phosphate + H+ → CDPglycerol + Diphosphate  (cytosol)
   Genes: AB986_RS13245
   MetaNetX MNXR99874

98. Glycerol-3-Phosphate Dehydrogenase (NAD) (G3PD1), EC 1.1.1.94
   Glycerol 3-phosphate + NAD+ ⇌ Dihydroxyacetone phosphate + H+ + NADH  (cytosol)
   Genes: AB986_RS02110
   MetaNetX MNXR2438

99. Alkaline Phosphatase (ALKP), EC 3.1.3.1
   Dihydroxyacetone phosphate + H2O → glycerone + phosphate  (cytosol)
   Genes: AB986_RS12785 or AB986_RS09275 or AB986_RS09075
   MetaNetX MNXR662

100. glycerol-3-phosphate dehydrogenase (NADP) (G3PD2), EC 1.1.1.94
   Glycerol 3-phosphate + NADP+ → Dihydroxyacetone phosphate + H+ + NADPH  (cytosol)
   Genes: AB986_RS02110
   Rhea 11099; KEGG R00844; MetaNetX MNXR99877

101. glycerol-3-phosphate dehydrogenase (ubiquinone-8) (G3PD5), EC 1.1.99.5
   Glycerol 3-phosphate + Ubiquinone-8 → Dihydroxyacetone phosphate + Ubiquinol-8  (cytosol)
   Genes: AB986_RS13860
   MetaNetX MNXR69074

102. glycerol-3-phosphate dehydrogenase (menaquinone-8) (G3PD6), EC 1.1.99.5
   Glycerol 3-phosphate + Menaquinone 8 → Dihydroxyacetone phosphate + Menaquinol 8  (cytosol)
   Genes: AB986_RS13860
   MetaNetX MNXR26706

103. glycerol-3-phosphate dehydrogenase (demethylmenaquinone-8) (G3PD7), EC 1.1.99.5
   2-Demethylmenaquinone 8 + Glycerol 3-phosphate → 2-Demethylmenaquinol 8 + Dihydroxyacetone phosphate  (cytosol)
   Genes: AB986_RS13860
   MetaNetX MNXR69075

104. glycerol 3 phosphate dehydrogenase FAD irreversible (G3PD8i)
   FAD + Glycerol 3-phosphate → Dihydroxyacetone phosphate + FADH2  (cytosol)
   Genes: AB986_RS13860

105. Phosphatidylserine syntase (n-C18:0) (PSSA180), EC 2.7.8.8
   CDP-1,2-dioctadecanoylglycerol + L-serine → CMP + H+ + phosphatidylserine (dioctadecanoyl, n-C18:0)  (cytosol)
   MetaNetX MNXR69817

106. Phosphatidylserine decarboxylase (n-C18:0) (PSD180), EC 4.1.1.65
   H+ + phosphatidylserine (dioctadecanoyl, n-C18:0) → CO2 + phosphatidylethanolamine (dioctadecanoyl, n-C18:0)  (cytosol)
   MetaNetX MNXR69806

107. apolipoprotein N acyl transferase (APAT), EC 2.3.1.-
   Acetyl-CoA + H2O + 2,3,4,5-Tetrahydrodipicolinate ⇌ N Acetyl L 2 amino 6 oxopimelate + CoA  (cytosol)
   Genes: AB986_RS06150
   MetaNetX MNXR7835

108. Glycerophosphodiester Phosphodiesterase (Glycerophosphocholine) (GPDDA1), EC 3.1.4.2, 3.1.4.46
   sn-Glycero-3-phosphocholine + H2O → Choline + Glycerol 3-phosphate + H+  (cytosol)
   Genes: (AB986_RS18345 or AB986_RS00825 or AB986_RS09035) or AB986_RS13025
   Rhea 16064; KEGG R01030; MetaNetX MNXR100410

109. Lysophospholipase L1 (2-acylglycerophosphoethanolamine, n-C12:0) (LPLIPAL1E120), EC 3.1.1.5
   1-Acyl-sn-glycero-3-phosphoethanolamine (n-C12:0) + H2O → laurate + sn-Glycero-3-phosphoethanolamine + H+  (cytosol)
   Genes: AB986_RS15755
   MetaNetX MNXR94194

110. Glycerophosphodiester phosphodiesterase (Glycerophosphoethanolamine) (GPDDA2), EC 3.1.4.46
   sn-Glycero-3-phosphoethanolamine + H2O → Ethanolamine + Glycerol 3-phosphate + H+  (cytosol)
   Genes: (AB986_RS09035 or AB986_RS18345 or AB986_RS00825) or AB986_RS13025
   MetaNetX MNXR2803

111. Lysophospholipase L1 (2-acylglycerophosphoethanolamine, n-C14:0) (LPLIPAL1E140), EC 3.1.1.5
   1-Acyl-sn-glycero-3-phosphoethanolamine (n-C14:0) + H2O → sn-Glycero-3-phosphoethanolamine + H+ + tetradecanoate (n-C14:0)  (cytosol)
   Genes: AB986_RS15755
   MetaNetX MNXR3277

112. Lysophospholipase L1 (2-acylglycerophosphoethanolamine, n-C14:1) (LPLIPAL1E141), EC 3.1.1.5
   1-Acyl-sn-glycero-3-phosphoethanolamine (n-C14:1) + H2O → sn-Glycero-3-phosphoethanolamine + H+ + tetradecenoate (n-C14:1)  (cytosol)
   Genes: AB986_RS15755
   MetaNetX MNXR94195

113. Lysophospholipase L1 (2-acylglycerophosphoethanolamine, n-C16:0) (LPLIPAL1E160), EC 3.1.1.5
   1-Acyl-sn-glycero-3-phosphoethanolamine (n-C16:0) + H2O → sn-Glycero-3-phosphoethanolamine + H+ + Hexadecanoate (n-C16:0)  (cytosol)
   Genes: AB986_RS15755
   MetaNetX MNXR3279

114. Lysophospholipase L1 (2-acylglycerophosphoethanolamine, n-C16:1) (LPLIPAL1E161), EC 3.1.1.5
   1-Acyl-sn-glycero-3-phosphoethanolamine (n-C16:1) + H2O → sn-Glycero-3-phosphoethanolamine + H+ + Hexadecenoate (n-C16:1)  (cytosol)
   Genes: AB986_RS15755
   MetaNetX MNXR94196

115. Lysophospholipase L1 (2-acylglycerophosphoethanolamine, n-C18:0) (LPLIPAL1E180), EC 3.1.1.5
   1-Acyl-sn-glycero-3-phosphoethanolamine (n-C18:0) + H2O → sn-Glycero-3-phosphoethanolamine + H+ + octadecanoate (n-C18:0)  (cytosol)
   Genes: AB986_RS15755
   MetaNetX MNXR80382

116. Lysophospholipase L1 (2-acylglycerophosphoethanolamine, n-C18:1) (LPLIPAL1E181), EC 3.1.1.5
   1-Acyl-sn-glycero-3-phosphoethanolamine (n-C18:1) + H2O → sn-Glycero-3-phosphoethanolamine + H+ + octadecenoate (n-C18:1)  (cytosol)
   Genes: AB986_RS15755
   MetaNetX MNXR80383

117. Lysophospholipase L1 (2-acylglycerophosphoglycerol, n-C12:0) (LPLIPAL1G120), EC 3.1.1.5
   1-Acyl-sn-glycero-3-phosphoglycerol (n-C12:0) + H2O → laurate + Glycerophosphoglycerol + H+  (cytosol)
   Genes: AB986_RS15755
   MetaNetX MNXR94197

118. Glycerophosphodiester phosphodiesterase (Glycerophosphoglycerol) (GPDDA4), EC 3.1.4.46
   Glycerophosphoglycerol + H2O → Glycerol 3-phosphate + Glycerol + H+  (cytosol)
   Genes: (AB986_RS00825 or AB986_RS18345 or AB986_RS09035) or AB986_RS13025
   MetaNetX MNXR69183

119. Lysophospholipase L1 (2-acylglycerophosphoglycerol, n-C14:0) (LPLIPAL1G140), EC 3.1.1.5
   1-Acyl-sn-glycero-3-phosphoglycerol (n-C14:0) + H2O → Glycerophosphoglycerol + H+ + tetradecanoate (n-C14:0)  (cytosol)
   Genes: AB986_RS15755
   MetaNetX MNXR94198

120. Lysophospholipase L1 (2-acylglycerophosphoglycerol, n-C14:1) (LPLIPAL1G141), EC 3.1.1.5
   1-Acyl-sn-glycero-3-phosphoglycerol (n-C14:1) + H2O → Glycerophosphoglycerol + H+ + tetradecenoate (n-C14:1)  (cytosol)
   Genes: AB986_RS15755
   MetaNetX MNXR94199

121. Lysophospholipase L1 (2-acylglycerophosphoglycerol, n-C16:0) (LPLIPAL1G160), EC 3.1.1.5
   1-Acyl-sn-glycero-3-phosphoglycerol (n-C16:0) + H2O → Glycerophosphoglycerol + H+ + Hexadecanoate (n-C16:0)  (cytosol)
   Genes: AB986_RS15755
   MetaNetX MNXR94200

122. Lysophospholipase L1 (2-acylglycerophosphoglycerol, n-C16:1) (LPLIPAL1G161), EC 3.1.1.5
   1-Acyl-sn-glycero-3-phosphoglycerol (n-C16:1) + H2O → Glycerophosphoglycerol + H+ + Hexadecenoate (n-C16:1)  (cytosol)
   Genes: AB986_RS15755
   MetaNetX MNXR94201

123. Lysophospholipase L1 (2-acylglycerophosphoglycerol, n-C18:0) (LPLIPAL1G180), EC 3.1.1.5
   1-Acyl-sn-glycero-3-phosphoglycerol (n-C18:0) + H2O → Glycerophosphoglycerol + H+ + octadecanoate (n-C18:0)  (cytosol)
   Genes: AB986_RS15755
   MetaNetX MNXR94202

124. Lysophospholipase L1 (2-acylglycerophosphoglycerol, n-C18:1) (LPLIPAL1G181), EC 3.1.1.5
   1-Acyl-sn-glycero-3-phosphoglycerol (n-C18:1) + H2O → Glycerophosphoglycerol + H+ + octadecenoate (n-C18:1)  (cytosol)
   Genes: AB986_RS15755
   MetaNetX MNXR69346

125. Lysophospholipase L2 (2-acylglycerophosphotidate, n-C12:0) (LPLIPAL2A120), EC 3.1.1.5
   2-dodecanoyl-sn-glycerol 3-phosphate + H2O → laurate + Glycerol 3-phosphate + 2 H+  (cytosol)
   Genes: AB986_RS15755
   MetaNetX MNXR69347

126. Lysophospholipase L2 (2-acylglycerophosphotidate, n-C14:0) (LPLIPAL2A140), EC 3.1.1.5
   2-tetradecanoyl-sn-glycerol 3-phosphate + H2O → Glycerol 3-phosphate + 2 H+ + tetradecanoate (n-C14:0)  (cytosol)
   Genes: AB986_RS15755
   MetaNetX MNXR69348

127. Lysophospholipase L2 (2-acylglycerophosphotidate, n-C14:1) (LPLIPAL2A141), EC 3.1.1.5
   2-tetradec-7-enoyl-sn-glycerol 3-phosphate + H2O → Glycerol 3-phosphate + 2 H+ + tetradecenoate (n-C14:1)  (cytosol)
   Genes: AB986_RS15755
   MetaNetX MNXR69349

128. Lysophospholipase L2 (2-acylglycerophosphotidate, n-C16:0) (LPLIPAL2A160), EC 3.1.1.5
   2-hexadecanoyl-sn-glycerol 3-phosphate + H2O → Glycerol 3-phosphate + 2 H+ + Hexadecanoate (n-C16:0)  (cytosol)
   Genes: AB986_RS15755
   MetaNetX MNXR83224

129. Lysophospholipase L2 (2-acylglycerophosphotidate, n-C16:1) (LPLIPAL2A161), EC 3.1.1.5
   2-hexadec-9-enoyl-sn-glycerol 3-phosphate + H2O → Glycerol 3-phosphate + 2 H+ + Hexadecenoate (n-C16:1)  (cytosol)
   Genes: AB986_RS15755
   MetaNetX MNXR80385

130. Lysophospholipase L2 (2-acylglycerophosphotidate, n-C18:0) (LPLIPAL2A180), EC 3.1.1.5
   2-octadecanoyl-sn-glycerol 3-phosphate + H2O → Glycerol 3-phosphate + 2 H+ + octadecanoate (n-C18:0)  (cytosol)
   Genes: AB986_RS15755
   MetaNetX MNXR83225

131. Lysophospholipase L2 (2-acylglycerophosphotidate, n-C18:1) (LPLIPAL2A181), EC 3.1.1.5
   2-octadec-11-enoyl-sn-glycerol 3-phosphate + H2O → Glycerol 3-phosphate + 2 H+ + octadecenoate (n-C18:1)  (cytosol)
   Genes: AB986_RS15755
   MetaNetX MNXR69352

132. Lysophospholipase L2 (2-acylglycerophosphoethanolamine, n-C12:0) (LPLIPAL2E120), EC 3.1.1.5
   2-Acyl-sn-glycero-3-phosphoethanolamine (n-C12:0) + H2O → laurate + sn-Glycero-3-phosphoethanolamine + H+  (cytosol)
   Genes: AB986_RS15755
   MetaNetX MNXR94217

133. Lysophospholipase L2 (2-acylglycerophosphoethanolamine, n-C14:0) (LPLIPAL2E140), EC 3.1.1.5
   2-Acyl-sn-glycero-3-phosphoethanolamine (n-C14:0) + H2O → sn-Glycero-3-phosphoethanolamine + H+ + tetradecanoate (n-C14:0)  (cytosol)
   Genes: AB986_RS15755
   MetaNetX MNXR3312

134. Lysophospholipase L2 (2-acylglycerophosphoethanolamine, n-C14:1) (LPLIPAL2E141), EC 3.1.1.5
   2-Acyl-sn-glycero-3-phosphoethanolamine (n-C14:1) + H2O → sn-Glycero-3-phosphoethanolamine + H+ + tetradecenoate (n-C14:1)  (cytosol)
   Genes: AB986_RS15755
   MetaNetX MNXR94218

135. Lysophospholipase L2 (2-acylglycerophosphoethanolamine, n-C16:0) (LPLIPAL2E160), EC 3.1.1.5
   2-Acyl-sn-glycero-3-phosphoethanolamine (n-C16:0) + H2O → sn-Glycero-3-phosphoethanolamine + H+ + Hexadecanoate (n-C16:0)  (cytosol)
   Genes: AB986_RS15755
   MetaNetX MNXR69370

136. Lysophospholipase L2 (2-acylglycerophosphoethanolamine, n-C16:1) (LPLIPAL2E161), EC 3.1.1.5
   2-Acyl-sn-glycero-3-phosphoethanolamine (n-C16:1) + H2O → sn-Glycero-3-phosphoethanolamine + H+ + Hexadecenoate (n-C16:1)  (cytosol)
   Genes: AB986_RS15755
   MetaNetX MNXR94219

137. Lysophospholipase L2 (2-acylglycerophosphoethanolamine, n-C18:0) (LPLIPAL2E180), EC 3.1.1.5
   2-Acyl-sn-glycero-3-phosphoethanolamine (n-C18:0) + H2O → sn-Glycero-3-phosphoethanolamine + H+ + octadecanoate (n-C18:0)  (cytosol)
   Genes: AB986_RS15755
   MetaNetX MNXR69371

138. Lysophospholipase L2 (2-acylglycerophosphoethanolamine, n-C18:1) (LPLIPAL2E181), EC 3.1.1.5
   2-Acyl-sn-glycero-3-phosphoethanolamine (n-C18:1) + H2O → sn-Glycero-3-phosphoethanolamine + H+ + octadecenoate (n-C18:1)  (cytosol)
   Genes: AB986_RS15755
   MetaNetX MNXR94220

139. Lysophospholipase L2 (2-acylglycerophosphoglycerol, n-C12:0) (LPLIPAL2G120), EC 3.1.1.5
   2-Acyl-sn-glycero-3-phosphoglycerol (n-C12:0) + H2O → laurate + Glycerophosphoglycerol + H+  (cytosol)
   Genes: AB986_RS15755
   MetaNetX MNXR94221

140. Lysophospholipase L2 (2-acylglycerophosphoglycerol, n-C14:0) (LPLIPAL2G140), EC 3.1.1.5
   2-Acyl-sn-glycero-3-phosphoglycerol (n-C14:0) + H2O → Glycerophosphoglycerol + H+ + tetradecanoate (n-C14:0)  (cytosol)
   Genes: AB986_RS15755
   MetaNetX MNXR94222

141. Lysophospholipase L2 (2-acylglycerophosphoglycerol, n-C14:1) (LPLIPAL2G141), EC 3.1.1.5
   2-Acyl-sn-glycero-3-phosphoglycerol (n-C14:1) + H2O → Glycerophosphoglycerol + H+ + tetradecenoate (n-C14:1)  (cytosol)
   Genes: AB986_RS15755
   MetaNetX MNXR94223

142. Lysophospholipase L2 (2-acylglycerophosphoglycerol, n-C16:0) (LPLIPAL2G160), EC 3.1.1.5
   2-Acyl-sn-glycero-3-phosphoglycerol (n-C16:0) + H2O → Glycerophosphoglycerol + H+ + Hexadecanoate (n-C16:0)  (cytosol)
   Genes: AB986_RS15755
   MetaNetX MNXR94224

143. Lysophospholipase L2 (2-acylglycerophosphoglycerol, n-C16:1) (LPLIPAL2G161), EC 3.1.1.5
   2-Acyl-sn-glycero-3-phosphoglycerol (n-C16:1) + H2O → Glycerophosphoglycerol + H+ + Hexadecenoate (n-C16:1)  (cytosol)
   Genes: AB986_RS15755
   MetaNetX MNXR94225

144. Lysophospholipase L2 (2-acylglycerophosphoglycerol, n-C18:0) (LPLIPAL2G180), EC 3.1.1.5
   2-Acyl-sn-glycero-3-phosphoglycerol (n-C18:0) + H2O → Glycerophosphoglycerol + H+ + octadecanoate (n-C18:0)  (cytosol)
   Genes: AB986_RS15755
   MetaNetX MNXR94226

145. Lysophospholipase L2 (2-acylglycerophosphoglycerol, n-C18:1) (LPLIPAL2G181), EC 3.1.1.5
   2-Acyl-sn-glycero-3-phosphoglycerol (n-C18:1) + H2O → Glycerophosphoglycerol + H+ + octadecenoate (n-C18:1)  (cytosol)
   Genes: AB986_RS15755
   MetaNetX MNXR94227